Organism: Kalanchoe laxiflora
Source: PlantRegMap
Method: promoter scan with the factor's binding motif, no further support

Genes with the motif in their promoter (372):
Kaladp0001s0058, Kaladp0001s0205, Kaladp0001s0214, Kaladp0001s0227, Kaladp0001s0231, Kaladp0001s0257, Kaladp0001s0292, Kaladp0002s0027, Kaladp0003s0069, Kaladp0003s0106, Kaladp0004s0012, Kaladp0004s0014, Kaladp0006s0002, Kaladp0008s0066, Kaladp0008s0068, Kaladp0008s0322, Kaladp0008s0400, Kaladp0008s0550, Kaladp0008s0644, Kaladp0008s0699, Kaladp0008s0723, Kaladp0008s0777, Kaladp0009s0016, Kaladp0009s0023, Kaladp0009s0028,
Kaladp0009s0049, Kaladp0009s0050, Kaladp0009s0060, Kaladp0009s0061, Kaladp0010s0045, Kaladp0010s0053, Kaladp0010s0054, Kaladp0010s0072, Kaladp0010s0081, Kaladp0010s0104, Kaladp0010s0154, Kaladp0010s0160, Kaladp0010s0189, Kaladp0011s0165, Kaladp0011s0191, Kaladp0011s0224, Kaladp0011s0263, Kaladp0011s0425, Kaladp0011s0679, Kaladp0011s0839, Kaladp0011s1188, Kaladp0011s1217, Kaladp0011s1223, Kaladp0011s1279, Kaladp0011s1296,
Kaladp0011s1303, Kaladp0011s1337, Kaladp0013s0037, Kaladp0015s0214, Kaladp0016s0006, Kaladp0016s0007, Kaladp0016s0124, Kaladp0016s0210, Kaladp0016s0216, Kaladp0016s0220, Kaladp0016s0230, Kaladp0016s0240, Kaladp0016s0278, Kaladp0016s0330, Kaladp0016s0339, Kaladp0016s0340, Kaladp0018s0278, Kaladp0018s0304, Kaladp0019s0007, Kaladp0019s0016, Kaladp0020s0026, Kaladp0020s0106, Kaladp0021s0008, Kaladp0021s0049, Kaladp0021s0096,
Kaladp0021s0108, Kaladp0022s0111, Kaladp0022s0114, Kaladp0022s0150, Kaladp0022s0217, Kaladp0022s0240, Kaladp0023s0038, Kaladp0024s0205, Kaladp0024s0206, Kaladp0024s0298, Kaladp0024s0435, Kaladp0024s0664, Kaladp0024s0977, Kaladp0025s0004, Kaladp0026s0109, Kaladp0027s0025, Kaladp0027s0054, Kaladp0028s0063, Kaladp0028s0081, Kaladp0029s0012, Kaladp0029s0015, Kaladp0029s0114, Kaladp0029s0156, Kaladp0029s0157, Kaladp0030s0117,
Kaladp0031s0002, Kaladp0031s0156, Kaladp0031s0158, Kaladp0032s0095, Kaladp0032s0165, Kaladp0032s0170, Kaladp0032s0319, Kaladp0032s0380, Kaladp0033s0054, Kaladp0036s0114, Kaladp0036s0166, Kaladp0036s0255, Kaladp0037s0143, Kaladp0037s0204, Kaladp0037s0217, Kaladp0037s0290, Kaladp0037s0292, Kaladp0037s0444, Kaladp0038s0013, Kaladp0039s0121, Kaladp0039s0180, Kaladp0039s0222, Kaladp0039s0227, Kaladp0039s0249, Kaladp0039s0373,
Kaladp0039s0429, Kaladp0039s0437, Kaladp0039s0483, Kaladp0040s0009, Kaladp0040s0156, Kaladp0040s0191, Kaladp0040s0244, Kaladp0040s0250, Kaladp0040s0305, Kaladp0040s0339, Kaladp0040s0387, Kaladp0040s0410, Kaladp0040s0418, Kaladp0040s0521, Kaladp0040s0551, Kaladp0040s0603, Kaladp0040s0662, Kaladp0040s0663, Kaladp0040s0666, Kaladp0041s0019, Kaladp0042s0081, Kaladp0042s0196, Kaladp0042s0201, Kaladp0042s0216, Kaladp0042s0281,
Kaladp0042s0314, Kaladp0042s0379, Kaladp0043s0034, Kaladp0043s0150, Kaladp0043s0186, Kaladp0043s0232, Kaladp0044s0040, Kaladp0044s0059, Kaladp0044s0070, Kaladp0044s0105, Kaladp0045s0356, Kaladp0045s0500, Kaladp0046s0115, Kaladp0046s0116, Kaladp0046s0158, Kaladp0046s0294, Kaladp0047s0049, Kaladp0047s0051, Kaladp0047s0183, Kaladp0047s0184, Kaladp0048s0062, Kaladp0048s0089, Kaladp0048s0302, Kaladp0048s0341, Kaladp0048s0470,
Kaladp0048s0476, Kaladp0048s0489, Kaladp0048s0521, Kaladp0048s0522, Kaladp0048s0534, Kaladp0048s0554, Kaladp0048s0588, Kaladp0048s0695, Kaladp0048s0895, Kaladp0048s0953, Kaladp0050s0099, Kaladp0050s0156, Kaladp0050s0284, Kaladp0050s0285, Kaladp0050s0304, Kaladp0050s0337, Kaladp0051s0024, Kaladp0051s0095, Kaladp0051s0105, Kaladp0053s0210, Kaladp0053s0274, Kaladp0053s0388, Kaladp0053s0548, Kaladp0054s0007, Kaladp0054s0026,
Kaladp0054s0045, Kaladp0055s0257, Kaladp0055s0350, Kaladp0055s0394, Kaladp0055s0504, Kaladp0055s0546, Kaladp0057s0014, Kaladp0057s0036, Kaladp0057s0132, Kaladp0057s0134, Kaladp0058s0005, Kaladp0058s0041, Kaladp0058s0093, Kaladp0058s0157, Kaladp0058s0306, Kaladp0058s0354, Kaladp0058s0515, Kaladp0058s0565, Kaladp0058s0578, Kaladp0058s0586, Kaladp0058s0647, Kaladp0059s0016, Kaladp0059s0032, Kaladp0059s0216, Kaladp0059s0328,
Kaladp0060s0163, Kaladp0060s0199, Kaladp0060s0241, Kaladp0060s0269, Kaladp0060s0363, Kaladp0060s0381, Kaladp0060s0453, Kaladp0060s0454, Kaladp0061s0044, Kaladp0061s0088, Kaladp0061s0117, Kaladp0062s0024, Kaladp0062s0040, Kaladp0062s0118, Kaladp0062s0155, Kaladp0064s0026, Kaladp0066s0034, Kaladp0067s0069, Kaladp0067s0070, Kaladp0067s0128, Kaladp0068s0047, Kaladp0068s0295, Kaladp0068s0334, Kaladp0069s0010, Kaladp0069s0103,
Kaladp0069s0104, Kaladp0069s0105, Kaladp0070s0166, Kaladp0071s0186, Kaladp0071s0214, Kaladp0071s0326, Kaladp0071s0466, Kaladp0072s0053, Kaladp0076s0045, Kaladp0076s0056, Kaladp0076s0062, Kaladp0076s0079, Kaladp0076s0219, Kaladp0076s0393, Kaladp0079s0031, Kaladp0079s0188, Kaladp0081s0073, Kaladp0081s0074, Kaladp0081s0142, Kaladp0081s0273, Kaladp0082s0047, Kaladp0082s0115, Kaladp0082s0118, Kaladp0082s0170, Kaladp0083s0070,
Kaladp0084s0047, Kaladp0085s0132, Kaladp0087s0026, Kaladp0087s0094, Kaladp0088s0059, Kaladp0088s0067, Kaladp0088s0074, Kaladp0088s0117, Kaladp0089s0057, Kaladp0090s0054, Kaladp0090s0082, Kaladp0091s0096, Kaladp0092s0023, Kaladp0092s0024, Kaladp0092s0076, Kaladp0092s0191, Kaladp0092s0202, Kaladp0093s0147, Kaladp0093s0170, Kaladp0094s0070, Kaladp0095s0235, Kaladp0095s0341, Kaladp0095s0479, Kaladp0095s0505, Kaladp0095s0521,
Kaladp0096s0083, Kaladp0096s0147, Kaladp0096s0149, Kaladp0098s0144, Kaladp0099s0080, Kaladp0099s0144, Kaladp0100s0011, Kaladp0100s0115, Kaladp0101s0043, Kaladp0101s0059, Kaladp0101s0099, Kaladp0101s0179, Kaladp0101s0180, Kaladp0101s0202, Kaladp0102s0064, Kaladp0102s0103, Kaladp0152s0008, Kaladp0230s0005, Kaladp0254s0006, Kaladp0266s0007, Kaladp0266s0018, Kaladp0266s0020, Kaladp0278s0001, Kaladp0278s0017, Kaladp0318s0007,
Kaladp0351s0011, Kaladp0351s0017, Kaladp0418s0007, Kaladp0423s0012, Kaladp0439s0001, Kaladp0463s0001, Kaladp0471s0002, Kaladp0476s0012, Kaladp0493s0001, Kaladp0515s0104, Kaladp0515s0134, Kaladp0515s0151, Kaladp0550s0015, Kaladp0569s0002, Kaladp0581s0001, Kaladp0607s0020, Kaladp0607s0038, Kaladp0630s0011, Kaladp0630s0066, Kaladp0664s0002, Kaladp0667s0002, Kaladp0671s0014, Kaladp0674s0118, Kaladp0674s0132, Kaladp0674s0195,
Kaladp0693s0005, Kaladp0728s0001, Kaladp0740s0001, Kaladp0740s0002, Kaladp0808s0022, Kaladp0808s0026, Kaladp0808s0052, Kaladp0840s0017, Kaladp0867s0028, Kaladp0867s0040, Kaladp0868s0020, Kaladp0878s0024, Kaladp0878s0025, Kaladp1006s0006, Kaladp1006s0007, Kaladp1192s0003, Kaladp1192s0012, Kaladp1246s0006, Kaladp1246s0017, Kaladp1277s0001, Kaladp1324s0027, Kaladp1324s0028

Regulon: Kaladp0075s0018 targets
